L-valine biosynthesis in Marinomonas aquiplantarum

Class: Amino-acid biosynthesis. Proteins placed by automatic annotation (unreviewed entries).

Sub-pathway: L-valine from pyruvate
Step 1 of 4: acetolactate synthase (EC 2.2.1.6). Genes: DFP76_102492 (A0A366D4Y9), DFP76_102491 (A0A366D6G4)
  2 pyruvate + H(+) = (2S)-2-acetolactate + CO2 [RHEA:25249]
Step 2 of 4: ketol-acid reductoisomerase (NADP(+)) (EC 1.1.1.86); ketol-acid reductoisomerase [NAD(P)(+)] (EC 1.1.1.383). Genes: ilvC (DFP76_102107, A0A366D3R3)
  (2R)-2,3-dihydroxy-3-methylbutanoate + NADP(+) = (2S)-2-acetolactate + NADPH + H(+) [RHEA:22068]
  (2R,3R)-2,3-dihydroxy-3-methylpentanoate + NADP(+) = (S)-2-ethyl-2-hydroxy-3-oxobutanoate + NADPH + H(+) [RHEA:13493]
Step 3 of 4: dihydroxy-acid dehydratase (EC 4.2.1.9). Genes: ilvD (DFP76_1096, A0A366CUI5)
  (2R)-2,3-dihydroxy-3-methylbutanoate = 3-methyl-2-oxobutanoate + H2O [RHEA:24809]
  (2R,3R)-2,3-dihydroxy-3-methylpentanoate = (S)-3-methyl-2-oxopentanoate + H2O [RHEA:27694]
Step 4 of 4: branched-chain-amino-acid transaminase (EC 2.6.1.42). Genes: DFP76_103191 (A0A366D1F7)
  L-valine + 2-oxoglutarate = 3-methyl-2-oxobutanoate + L-glutamate [RHEA:24813]
  L-isoleucine + 2-oxoglutarate = (S)-3-methyl-2-oxopentanoate + L-glutamate [RHEA:24801]
  L-leucine + 2-oxoglutarate = 4-methyl-2-oxopentanoate + L-glutamate [RHEA:18321]
